# mRNA surveillance pathway - Poecilia latipinna (sailfin molly)
KEGG pathway plai03015
Organism: Poecilia latipinna (sailfin molly) (Eukaryotes > Animals > Fishes > other Teleostei)
Projected from a reference pathway through KEGG orthologs, so not all of it need apply to this organism.
Class: Genetic Information Processing > Translation

## Interactions and regulation (reference wiring, genes placed by orthology)
Key: -> activation, -| inhibition, => induced expression, =| repressed expression, --- binding, -+- dissociation, ..> indirect effect, -/- lost interaction, ... state change.
ncbp1 --- ncbp2; upf1/106962276 [UPF1]
nudt21 --- cpsf6/cpsf7
clp1 --- pcf11
the complex of fip1l1a/fip1l1b + cpsf3/106936798 [CPSF3] + cpsf2 + cpsf1 + cpsf4 --- the complex of 106935184 [PFS2] + wdr82 + ppp1cab group (ppp1cab, ppp1cc, ppp1cb, 106938008 [PPP1C], 106955798 [PPP1C], 106955979 [PPP1C]) + ssu72
nxf1a --- nxt2
sympk --- the complex of cstf1 + cstf2 + cstf3
msi1b group (msi1b, msi2b, dazap1, 106958188 [MSI]) --- pabpc4 group (pabpc4, pabpc1, 106935437 [PABPC], 106961328 [PABPC])
etf1 --- the complex of upf1/106962276 [UPF1] + upf2 + upf3b/upf3a/106940254 [UPF3]
the complex of upf1/106962276 [UPF1] + upf2 + upf3b/upf3a/106940254 [UPF3] --- gspt1
gspt1 --- pabpc4 group
smg1 --- ppp2ca group (ppp2ca, ppp2r2aa, ppp2r3b, ppp2r3a, ppp2r3c, ppp2r5d, ppp2r5b, ppp2r5a, ppp2r5cb, 106941149 [PPP2C], 106955401 [PPP2C], 106960967 [PPP2R1], 106955572 [PPP2R2], 106937856 [PPP2R5], 106939205 [PPP2R5]); smg7
smg1 -> upf1/106962276 [UPF1] (phosphorylation, binding/association)
smg7 --- smg5; upf1/106962276 [UPF1]
smg5 --- upf1/106962276 [UPF1]
ppp2ca group --- smg5; smg6
smg6 --- upf1/106962276 [UPF1]
hbs1l --- pelo

## Genes
rnmt (106938101): mRNA cap guanine-N7 methyltransferase [K00565; EC 2.1.1.56]
etf1 (106937106): peptide chain release factor subunit 1 [K03265]
gspt1 (106951304): eukaryotic peptide chain release factor GTP-binding subunit ERF3A-like [K03267]
106960967: serine/threonine-protein phosphatase 2A regulatory subunit A [K03456]
ppp2r2aa (106950427): serine/threonine-protein phosphatase 2A 55 kDa regulatory subunit B alpha isoform isoform X1 [K04354]
106955572: serine/threonine-protein phosphatase 2A 55 kDa regulatory subunit B alpha isoform-like isoform X1 [K04354]
ppp2ca (106935268): serine/threonine-protein phosphatase 2A catalytic subunit alpha isoform [K04382; EC 3.1.3.16]
106941149: serine/threonine-protein phosphatase 2A catalytic subunit beta isoform [K04382; EC 3.1.3.16]
106955401: serine/threonine-protein phosphatase 2A catalytic subunit beta isoform-like [K04382; EC 3.1.3.16]
sympk (106951659): symplekin [K06100]
106938008: serine/threonine-protein phosphatase PP1-beta catalytic subunit [K06269; EC 3.1.3.16]
106955798: serine/threonine-protein phosphatase PP1-beta catalytic subunit-like [K06269; EC 3.1.3.16]
106955979: serine/threonine-protein phosphatase alpha-2 isoform-like [K06269; EC 3.1.3.16]
ppp1cab (106956112): serine/threonine-protein phosphatase alpha-2 isoform-like [K06269; EC 3.1.3.16]
ppp1cc (106957695): serine/threonine-protein phosphatase PP1-gamma catalytic subunit [K06269; EC 3.1.3.16]
ppp1cb (106964674): serine/threonine-protein phosphatase PP1-beta catalytic subunit [K06269; EC 3.1.3.16]
pelo (106956113): protein pelota [K06965]
smg1 (106952127): serine/threonine-protein kinase SMG1 isoform X1 [K08873; EC 2.7.11.1]
smg6 (106936958): protein SMG6 [K11124; EC 3.1.-.-]
smg5 (106954396): protein SMG5 [K11125]
ppp2r3b (106934692): serine/threonine-protein phosphatase 2A regulatory subunit B'' [K11583]
ppp2r3a (106947752): serine/threonine-protein phosphatase 2A regulatory subunit B'' [K11583]
ppp2r3c (106954013): serine/threonine-protein phosphatase 2A regulatory subunit B'' [K11583]
ppp2r5d (106937409): serine/threonine-protein phosphatase 2A regulatory subunit B' [K11584]
106937856: serine/threonine-protein phosphatase 2A regulatory subunit B' [K11584]
106939205: serine/threonine-protein phosphatase 2A regulatory subunit B' [K11584]
ppp2r5b (106948303): serine/threonine-protein phosphatase 2A regulatory subunit B' [K11584]
ppp2r5a (106955317): serine/threonine-protein phosphatase 2A regulatory subunit B' [K11584]
ppp2r5cb (106955544): serine/threonine-protein phosphatase 2A regulatory subunit B' [K11584]
acin1a (106934755): apoptotic chromatin condensation inducer in the nucleus [K12875]
acin1b (106944744): apoptotic chromatin condensation inducer in the nucleus [K12875]
rbm8a (106954401): RNA-binding protein 8A [K12876]
magoh (106936236): protein mago nashi [K12877]
106952172: THO complex subunit 4 [K12881]
alyref (106961936): THO complex subunit 4 [K12881]
ncbp1 (106949486): nuclear cap-binding protein subunit 1 [K12882]
ncbp2 (106938253): nuclear cap-binding protein subunit 2 [K12883]
eif4a3 (106940127): eukaryotic initiation factor 4A-III [K13025; EC 5.6.2.7]
taf15 (106937209): RNA-binding protein FUS [K13098]
pnn (106944773): pinin [K13114]
106935437: polyadenylate-binding protein [K13126]
pabpc4 (106951735): polyadenylate-binding protein [K13126]
pabpc1 (106953159): polyadenylate-binding protein [K13126]
106961328: polyadenylate-binding protein [K13126]
106942097: serine/arginine repetitive matrix protein 1 [K13171]
srrm1 (106948390): serine/arginine repetitive matrix protein 1 [K13171]
rngtt (106962886): mRNA-capping enzyme [K13917; EC 2.7.7.50, 3.6.1.74]
nxf1a (106936705): nuclear RNA export factor 1 isoform X1 [K14284]
nxt2 (106964081): NTF2-related export protein 2 [K14285]
pym1 (106959152): partner of Y14 and mago [K14294]
casc3 (106934527): protein CASC3 [K14323]
sap18 (106960615): histone deacetylase complex subunit SAP18 [K14324]
rnps1 (106942440): RNA-binding protein with serine-rich domain 1 [K14325]
upf1 (106944920): regulator of nonsense transcripts 1 isoform X1 [K14326; EC 5.6.2.5, 5.6.2.3]
106962276: regulator of nonsense transcripts 1-like isoform X1 [K14326; EC 5.6.2.5, 5.6.2.3]
upf2 (106953100): regulator of nonsense transcripts 2 [K14327]
106940254: regulator of nonsense transcripts 3 [K14328]
upf3b (106945472): regulator of nonsense transcripts 3 [K14328]
upf3a (106950310): regulator of nonsense transcripts 3 [K14328]
papolg (106952063): poly(A) polymerase gamma isoform X1 [K14376; EC 2.7.7.19]
106947218: embryonic polyadenylate-binding protein 2-B-like [K14396]
nudt21 (106949006): cleavage and polyadenylation specificity factor subunit 5 [K14397]
cpsf6 (106943742): cleavage and polyadenylation specificity factor subunit 6/7 [K14398]
cpsf7 (106958181): cleavage and polyadenylation specificity factor subunit 6/7 [K14398]
clp1 (106935350): polyribonucleotide 5'-hydroxyl-kinase Clp1 [K14399; EC 2.7.1.78]
pcf11 (106960405): pre-mRNA cleavage complex 2 protein Pcf11 [K14400]
cpsf1 (106960741): cleavage and polyadenylation specificity factor subunit 1 [K14401]
cpsf2 (106962967): cleavage and polyadenylation specificity factor subunit 2 [K14402]
106936798: cleavage and polyadenylation specificity factor subunit 3 [K14403; EC 3.1.27.-]
cpsf3 (106958487): cleavage and polyadenylation specificity factor subunit 3 [K14403; EC 3.1.27.-]
cpsf4 (106935746): cleavage and polyadenylation specificity factor subunit 4 [K14404]
fip1l1a (106952486): pre-mRNA 3'-end-processing factor FIP1 [K14405]
fip1l1b (106954370): pre-mRNA 3'-end-processing factor FIP1 [K14405]
cstf1 (106939530): cleavage stimulation factor subunit 1 [K14406]
cstf2 (106954942): cleavage stimulation factor subunit 2 [K14407]
cstf3 (106950348): cleavage stimulation factor subunit 3 [K14408]
smg7 (106961308): protein SMG7 [K14409]
msi1b (106944747): RNA-binding protein Musashi [K14411]
106958188: RNA-binding protein Musashi [K14411]
msi2b (106959594): RNA-binding protein Musashi [K14411]
dazap1 (106962615): RNA-binding protein Musashi [K14411]
hbs1l (106945804): elongation factor 1 alpha-like protein [K14416]
wdr82 (106957317): COMPASS component SWD2 [K14962]
106935184: polyadenylation factor subunit 2 [K15542]
ssu72 (106960347): RNA polymerase II subunit A C-terminal domain phosphatase SSU72 [K15544; EC 3.1.3.16]
ddx19a (106950823): ATP-dependent RNA helicase DDX19B-like isoform X1 [K18655; EC 5.6.2.7]
106955130: ATP-dependent RNA helicase DDX19B [K18655; EC 5.6.2.7]
gle1 (106955951): nucleoporin GLE1 [K18723]
